One subsystem of Gut microbiome atlas model msp_0061, a genome-scale metabolic model of Bacteroides congonensis (metagenomic species pangenome msp_0061): 6 reactions.
The model file names no subsystems; reactions are grouped by the subsystem or pathway that their identifiers have in BiGG, VMH, KEGG or MetaCyc, so a group may be only a fragment of its pathway.

reaction | equation | compartment | EC | gene rule | PMID
Acetyl-CoA:orthophosphate acetyltransferase | Phosphate + Acetyl-CoA + H+ <=> CoA + Acetylphosphate | cytosol | 2.3.1.8 | - | -
ATP:acetate phosphotransferase | ADP + Acetylphosphate => ATP + Acetate + H+ | cytosol | 2.7.2.1, 2.7.2.15 | - | -
3-Sulfoalanine carboxy-lyase | H+ + L-Cysteate => CO2 + Taurine | cytosol | 4.1.1.15, 4.1.1.29 | - | -
Taurine:ferricytochrome-c oxidoreductase (deaminating) | H2O + 2 Cytochrome c3+ + Taurine => NH3 + 2 H+ + 2 Cytochrome c2+ + Sulfoacetaldehyde | cytosol | 1.4.2.- | - | -
Taurine, 2-oxoglutarate:O2 oxidoreductase (sulfite-forming) | O2 + 2-Oxoglutarate + Taurine => CO2 + Succinate + Sulfite + Aminoacetaldehyde | cytosol | 1.14.11.17 | - | -
3-Sulfino-L-alanine carboxy-lyase | H+ + 3-Sulfinoalanine => CO2 + Hypotaurine | cytosol | 4.1.1.15, 4.1.1.29 | - | -

Subsystem: Taurine and hypotaurine metabolism